Acetyl-CoA biosynthesis in Phycicoccus elongatus Lp2

Class: Metabolic intermediate biosynthesis. Proteins placed by automatic annotation (unreviewed entries).

Sub-pathway: acetyl-CoA from acetate
Step 1 of 2: acetate kinase (EC 2.7.2.1). Genes: ackA (BN10_560037, N0E575)
  acetate + ATP = acetyl phosphate + ADP [RHEA:11352]
Step 2 of 2: phosphate acetyltransferase (EC 2.3.1.8). Genes: pta (BN10_560038, N0E3Q2)
  acetyl-CoA + phosphate = acetyl phosphate + CoA [RHEA:19521]
